EMBL GEMs Paenibacillus swuensis DY6: Glycine, serine and threonine metabolism
Organism: Paenibacillus swuensis DY6
4 reactions.
The model file names no subsystems; reactions are grouped by the subsystem or pathway that their identifiers have in BiGG, VMH, KEGG or MetaCyc, so a group may be only a fragment of its pathway.

1. Betaine-aldehyde dehydrogenase, EC 1.2.1.8
   Betaine aldehyde + H2O + NAD+ → Glycine betaine + 2 H+ + NADH  (cytosol)

2. Betaine-homocysteine S-methyltransferase, EC 2.1.1.5
   Glycine betaine + L-Homocysteine → L-Methionine + N,N-Dimethylglycine  (cytosol)

3. DMGDH
   FAD + H2O + N,N-Dimethylglycine ⇌ FADH2 + Formaldehyde + Sarcosine  (cytosol)

4. Glycine-cleavage complex, EC 1.4.4.2
   Glycine + H+ + Lipoylprotein → CO2 + S Aminomethyldihydrolipoylprotein  (cytosol)